Organism: Listeria kieliensis. Proteins placed by automatic annotation (unreviewed entries).

Member: UDP-glucose 4-epimerase (EC 5.1.3.2). Genes: UR08_11755 (A0A3D8TKW9)
  UDP-alpha-D-glucose = UDP-alpha-D-galactose [RHEA:22168]

Pathway: galactose metabolism (carbohydrate metabolism) in Listeria kieliensis.
